A KEGG organism pathway
Organism: Candidatus Thiodictyon syntrophicum (Prokaryotes > Bacteria > other Gammaproteobacteria > Thiodictyon)
Projected from a reference pathway through KEGG orthologs, so not all of it need apply to this organism.
Only part of this genome's gene assignments is listed here.

## Reactions
  Benzoyl phosphate => Benzoate. Benzoyl phosphate + H2O <=> Benzoate + Orthophosphate (R01421, EC 3.6.1.7). Catalysed by acylphosphatase: THSYN_25770.
  Phenol => 4-Hydroxybenzoate. 4-Hydroxybenzoate <=> Phenol + CO2 (R01238, EC 4.1.1.61). Catalysed by flavin prenyltransferase: THSYN_11205.

Name of this pathway: Aminobenzoate degradation - Candidatus Thiodictyon syntrophicum
KEGG pathway tsy00627
Class: Metabolism > Xenobiotics biodegradation and metabolism
